Pathway: Fatty acid degradation - Xanthomonas euvesicatoria pv. citrumelo F1
KEGG pathway xax00071
Organism: Xanthomonas euvesicatoria pv. citrumelo F1 (Prokaryotes > Bacteria > other Gammaproteobacteria > Xanthomonas)
The steps and any description are KEGG's general ones. This genome's genes are matched to them by orthology.
Class: Metabolism > Lipid metabolism

beta-Oxidation (module M00087, complete in this genome):
1) Palmitoyl-CoA => trans-Hexadec-2-enoyl-CoA. Palmitoyl-CoA + FAD <=> trans-Hexadec-2-enoyl-CoA + FADH2 (R01279, EC 1.3.99.-). Catalysed by acyl-CoA dehydrogenase: fadE (XACM_2975).
2) trans-Hexadec-2-enoyl-CoA <=> (S)-3-Hydroxyhexadecanoyl-CoA. (S)-3-Hydroxyhexadecanoyl-CoA <=> trans-Hexadec-2-enoyl-CoA + H2O (R04738, EC 4.2.1.17). Catalysed by 3-hydroxyacyl-CoA dehydrogenase / enoyl-CoA hydratase / 3-hydroxybutyryl-CoA epimerase: fadB (XACM_1301).
3) (S)-3-Hydroxyhexadecanoyl-CoA <=> 3-Oxopalmitoyl-CoA. (S)-3-Hydroxyhexadecanoyl-CoA + NAD+ <=> 3-Oxopalmitoyl-CoA + NADH + H+ (R04737, EC 1.1.1.35). Catalysed by 3-hydroxyacyl-CoA dehydrogenase / enoyl-CoA hydratase / 3-hydroxybutyryl-CoA epimerase: fadB; 3-hydroxyacyl-CoA dehydrogenase: fadB (XACM_2040).
4) 3-Oxopalmitoyl-CoA <=> Tetradecanoyl-CoA + Acetyl-CoA. Tetradecanoyl-CoA + Acetyl-CoA <=> CoA + 3-Oxopalmitoyl-CoA (R03991, EC 2.3.1.16). Catalysed by acetyl-CoA acyltransferase: fadA (XACM_2039).
5) Tetradecanoyl-CoA => trans-Tetradec-2-enoyl-CoA. Tetradecanoyl-CoA + FAD <=> trans-Tetradec-2-enoyl-CoA + FADH2 (R03990, EC 1.3.99.-). Catalysed by acyl-CoA dehydrogenase: fadE.
6) trans-Tetradec-2-enoyl-CoA <=> (S)-3-Hydroxytetradecanoyl-CoA. (S)-3-Hydroxytetradecanoyl-CoA <=> trans-Tetradec-2-enoyl-CoA + H2O (R04740, EC 4.2.1.17). Catalysed by 3-hydroxyacyl-CoA dehydrogenase / enoyl-CoA hydratase / 3-hydroxybutyryl-CoA epimerase: fadB.
7) (S)-3-Hydroxytetradecanoyl-CoA <=> 3-Oxotetradecanoyl-CoA. (S)-3-Hydroxytetradecanoyl-CoA + NAD+ <=> 3-Oxotetradecanoyl-CoA + NADH (R04739, EC 1.1.1.35). Catalysed by 3-hydroxyacyl-CoA dehydrogenase / enoyl-CoA hydratase / 3-hydroxybutyryl-CoA epimerase: fadB; 3-hydroxyacyl-CoA dehydrogenase: fadB.
8) 3-Oxotetradecanoyl-CoA <=> Lauroyl-CoA + Acetyl-CoA. Lauroyl-CoA + Acetyl-CoA <=> CoA + 3-Oxotetradecanoyl-CoA (R03858, EC 2.3.1.16). Catalysed by acetyl-CoA acyltransferase: fadA.
9) Lauroyl-CoA => 2-trans-Dodecenoyl-CoA. Lauroyl-CoA + FAD <=> 2-trans-Dodecenoyl-CoA + FADH2 (R03857, EC 1.3.99.-). Catalysed by acyl-CoA dehydrogenase: fadE.
10) 2-trans-Dodecenoyl-CoA <=> (S)-3-Hydroxydodecanoyl-CoA. (S)-3-Hydroxydodecanoyl-CoA <=> 2-trans-Dodecenoyl-CoA + H2O (R04170, EC 4.2.1.17). Catalysed by 3-hydroxyacyl-CoA dehydrogenase / enoyl-CoA hydratase / 3-hydroxybutyryl-CoA epimerase: fadB.
11) (S)-3-Hydroxydodecanoyl-CoA <=> 3-Oxododecanoyl-CoA. (S)-3-Hydroxydodecanoyl-CoA + NAD+ <=> 3-Oxododecanoyl-CoA + NADH + H+ (R04741, EC 1.1.1.35). Catalysed by 3-hydroxyacyl-CoA dehydrogenase / enoyl-CoA hydratase / 3-hydroxybutyryl-CoA epimerase: fadB; 3-hydroxyacyl-CoA dehydrogenase: fadB.
12) 3-Oxododecanoyl-CoA <=> Decanoyl-CoA + Acetyl-CoA. Decanoyl-CoA + Acetyl-CoA <=> CoA + 3-Oxododecanoyl-CoA (R04742, EC 2.3.1.16). Catalysed by acetyl-CoA acyltransferase: fadA.
13) Decanoyl-CoA => trans-Dec-2-enoyl-CoA. Decanoyl-CoA + FAD <=> trans-Dec-2-enoyl-CoA + FADH2 (R04754, EC 1.3.99.-). Catalysed by acyl-CoA dehydrogenase: fadE.
14) trans-Dec-2-enoyl-CoA <=> (S)-Hydroxydecanoyl-CoA. (S)-Hydroxydecanoyl-CoA <=> trans-Dec-2-enoyl-CoA + H2O (R04744, EC 4.2.1.17). Catalysed by 3-hydroxyacyl-CoA dehydrogenase / enoyl-CoA hydratase / 3-hydroxybutyryl-CoA epimerase: fadB.
15) (S)-Hydroxydecanoyl-CoA <=> 3-Oxodecanoyl-CoA. (S)-Hydroxydecanoyl-CoA + NAD+ <=> 3-Oxodecanoyl-CoA + NADH + H+ (R04743, EC 1.1.1.35). Catalysed by 3-hydroxyacyl-CoA dehydrogenase: fadB.
16) 3-Oxodecanoyl-CoA <=> Octanoyl-CoA + Acetyl-CoA. Octanoyl-CoA + Acetyl-CoA <=> CoA + 3-Oxodecanoyl-CoA (R03778, EC 2.3.1.16). Catalysed by acetyl-CoA acyltransferase: fadA.
17) Octanoyl-CoA => trans-Oct-2-enoyl-CoA. Octanoyl-CoA + FAD <=> trans-Oct-2-enoyl-CoA + FADH2 (R03777, EC 1.3.99.-). Catalysed by acyl-CoA dehydrogenase: fadE.
18) trans-Oct-2-enoyl-CoA <=> (S)-3-Hydroxyoctanoyl-CoA. (S)-3-Hydroxyoctanoyl-CoA <=> trans-Oct-2-enoyl-CoA + H2O (R04746, EC 4.2.1.17). Catalysed by 3-hydroxyacyl-CoA dehydrogenase / enoyl-CoA hydratase / 3-hydroxybutyryl-CoA epimerase: fadB.
19) (S)-3-Hydroxyoctanoyl-CoA <=> 3-Oxooctanoyl-CoA. (S)-3-Hydroxyoctanoyl-CoA + NAD+ <=> 3-Oxooctanoyl-CoA + NADH + H+ (R04745, EC 1.1.1.35). Catalysed by 3-hydroxyacyl-CoA dehydrogenase / enoyl-CoA hydratase / 3-hydroxybutyryl-CoA epimerase: fadB; 3-hydroxyacyl-CoA dehydrogenase: fadB.
20) 3-Oxooctanoyl-CoA <=> Hexanoyl-CoA + Acetyl-CoA. Hexanoyl-CoA + Acetyl-CoA <=> CoA + 3-Oxooctanoyl-CoA (R04747, EC 2.3.1.16). Catalysed by acetyl-CoA acyltransferase: fadA.
21) Hexanoyl-CoA => trans-Hex-2-enoyl-CoA. Hexanoyl-CoA + FAD <=> trans-Hex-2-enoyl-CoA + FADH2 (R04751, EC 1.3.99.-). Catalysed by acyl-CoA dehydrogenase: fadE.
22) trans-Hex-2-enoyl-CoA <=> (S)-Hydroxyhexanoyl-CoA. (S)-Hydroxyhexanoyl-CoA <=> trans-Hex-2-enoyl-CoA + H2O (R04749, EC 4.2.1.17). Catalysed by 3-hydroxyacyl-CoA dehydrogenase / enoyl-CoA hydratase / 3-hydroxybutyryl-CoA epimerase: fadB.
23) (S)-Hydroxyhexanoyl-CoA <=> 3-Oxohexanoyl-CoA. (S)-Hydroxyhexanoyl-CoA + NAD+ <=> 3-Oxohexanoyl-CoA + NADH + H+ (R04748, EC 1.1.1.35). Catalysed by 3-hydroxyacyl-CoA dehydrogenase / enoyl-CoA hydratase / 3-hydroxybutyryl-CoA epimerase: fadB; 3-hydroxyacyl-CoA dehydrogenase: fadB.
24) 3-Oxohexanoyl-CoA <=> Butanoyl-CoA + Acetyl-CoA. Acetyl-CoA + Butanoyl-CoA <=> CoA + 3-Oxohexanoyl-CoA (R01177, EC 2.3.1.16, 2.3.1.9). Catalysed by acetyl-CoA C-acetyltransferase: XACM_0198, thlA (XACM_1332); acetyl-CoA acyltransferase: fadA.
25) Butanoyl-CoA => Crotonoyl-CoA. Butanoyl-CoA + FAD <=> FADH2 + Crotonoyl-CoA (R01175, EC 1.3.99.-). Catalysed by acyl-CoA dehydrogenase: fadE.
26) Crotonoyl-CoA <=> (S)-3-Hydroxybutanoyl-CoA. (S)-3-Hydroxybutanoyl-CoA <=> Crotonoyl-CoA + H2O (R03026, EC 4.2.1.17). Catalysed by 3-hydroxyacyl-CoA dehydrogenase / enoyl-CoA hydratase / 3-hydroxybutyryl-CoA epimerase: fadB.
27) (S)-3-Hydroxybutanoyl-CoA <=> Acetoacetyl-CoA. (S)-3-Hydroxybutanoyl-CoA + NAD+ <=> Acetoacetyl-CoA + NADH + H+ (R01975, EC 1.1.1.35). Catalysed by 3-hydroxyacyl-CoA dehydrogenase / enoyl-CoA hydratase / 3-hydroxybutyryl-CoA epimerase: fadB; 3-hydroxyacyl-CoA dehydrogenase: fadB.
28) Acetoacetyl-CoA <=> Acetyl-CoA. 2 Acetyl-CoA <=> CoA + Acetoacetyl-CoA (R00238, EC 2.3.1.16, 2.3.1.9). Catalysed by acetyl-CoA C-acetyltransferase: XACM_0198, thlA; acetyl-CoA acyltransferase: fadA.

Further reactions:
Hexadecanoic acid <=> Palmitoyl-CoA. ATP + Hexadecanoic acid + CoA <=> AMP + Palmitoyl-CoA + Diphosphate (R01280, EC 6.2.1.3). Catalysed by long-chain-fatty-acid---CoA ligase: rpfB (XACM_1902).
(S)-3-Hydroxybutanoyl-CoA <=> (R)-3-Hydroxybutanoyl-CoA (R03276, EC 5.1.2.3). Catalysed by 3-hydroxyacyl-CoA dehydrogenase / enoyl-CoA hydratase / 3-hydroxybutyryl-CoA epimerase: fadB.
Glutaryl-CoA => Crotonoyl-CoA. Glutaryl-CoA + FAD <=> FADH2 + Crotonoyl-CoA + CO2 (R02487, EC 1.3.8.6). Catalysed by glutaryl-CoA dehydrogenase: XACM_1461.
Primary alcohol <=> Aldehyde. Primary alcohol + NAD+ <=> Aldehyde + NADH + H+ (R00623, EC 1.1.1.1). Catalysed by S-(hydroxymethyl)glutathione dehydrogenase / alcohol dehydrogenase: XACM_0654, XACM_0732.
Aldehyde <=> Fatty acid. Aldehyde + NAD+ + H2O <=> Fatty acid + NADH + H+ (R00631, EC 1.2.1.3). Catalysed by aldehyde dehydrogenase (NAD+): XACM_0863, alkH (XACM_4113).
Oxidized rubredoxin => Reduced rubredoxin. 2 Reduced rubredoxin + NAD+ + H+ <=> 2 Oxidized rubredoxin + NADH (R02000, EC 1.18.1.3). Catalysed by 3-phenylpropionate/trans-cinnamate dioxygenase ferredoxin reductase component: XACM_2265.

Compounds on the reference map, across all species:
CoA; Acetyl-CoA; Aldehyde; Butanoyl-CoA; Palmitoyl-CoA; Fatty acid; Primary alcohol; Acyl-carrier protein; Hexadecanoic acid; Acetoacetyl-CoA; Reduced rubredoxin; Oxidized rubredoxin; Glutarate; Hexadecanal; Glutaryl-CoA; Long-chain fatty acid; 1-Hexadecanol; Crotonoyl-CoA; (S)-3-Hydroxybutanoyl-CoA; Alkane; Lauroyl-CoA; Octanoyl-CoA; Tetradecanoyl-CoA; L-Palmitoylcarnitine; 2-trans-Dodecenoyl-CoA; omega-Hydroxy fatty acid; (R)-3-Hydroxybutanoyl-CoA; alpha-Hydroxy fatty acid; (S)-3-Hydroxyhexadecanoyl-CoA; 3-Oxopalmitoyl-CoA; (S)-3-Hydroxytetradecanoyl-CoA; 3-Oxotetradecanoyl-CoA; (S)-3-Hydroxydodecanoyl-CoA; 3-Oxododecanoyl-CoA; (S)-Hydroxydecanoyl-CoA; 3-Oxodecanoyl-CoA; (S)-3-Hydroxyoctanoyl-CoA; 3-Oxooctanoyl-CoA; (S)-Hydroxyhexanoyl-CoA; 3-Oxohexanoyl-CoA; Hexanoyl-CoA; trans-Hex-2-enoyl-CoA; trans-Hexadec-2-enoyl-CoA; trans-Tetradec-2-enoyl-CoA; Decanoyl-CoA; trans-Dec-2-enoyl-CoA; trans-Oct-2-enoyl-CoA; trans,cis-Lauro-2,6-dienoyl-CoA; cis,cis-3,6-Dodecadienoyl-CoA; Long-chain acyl-[acyl-carrier protein]

Modules complete in this genome:
beta-Oxidation, acyl-CoA synthesis (M00086)
beta-Oxidation (M00087)

Related pathways:
Citrate cycle (TCA cycle); Fatty acid biosynthesis; Glycerolipid metabolism; Glyoxylate and dicarboxylate metabolism; Butanoate metabolism
